Organism: Physcomitrium patens
Source: MapMan bin assignment (PLAZA 5.0)

Genes assigned to this bin (2):
- LOC112285893 (anamorsin homolog 2)
- LOC112290616 (anamorsin homolog 1)

MapMan bin: Coenzyme metabolism > iron-sulfur cluster assembly machinery > cytosolic CIA system > assembly phase > electron donor complex > component DRE2
Identifier: 7.11.3.1.1.1
Parent bin: Coenzyme metabolism > iron-sulfur cluster assembly machinery > cytosolic CIA system > assembly phase > electron donor complex
